Pathway: Arginine biosynthesis - Brugia malayi (filaria)
KEGG pathway bmy00220
Organism: Brugia malayi (filaria) (Eukaryotes > Animals > other Ecdysozoa > Nematodes)
Projected from a reference pathway through KEGG orthologs, so not all of it need apply to this organism.
Only part of this genome's gene assignments is listed here.
Class: Metabolism > Amino acid metabolism

[Reactions]
- Ammonia => L-Glutamine. ATP + L-Glutamate + Ammonia <=> ADP + Orthophosphate + L-Glutamine (R00253, EC 6.3.1.2). Catalysed by glutamine synthetase: Bm13752 (BM_BM13752).
- N-Acetylornithine => L-Ornithine. N-Acetylornithine + H2O <=> Acetate + L-Ornithine (R00669, EC 3.5.1.14). Catalysed by aminoacylase: Bm17575 (BM_BM17575).
- L-Glutamate <=> Ammonia. L-Glutamate + NAD+ + H2O <=> 2-Oxoglutarate + Ammonia + NADH + H+ (R00243, EC 1.4.1.3). Catalysed by glutamate dehydrogenase (NAD(P)+): Bma-gdh-1 (BM_BM7558), Bm9104 (BM_BM9104).
- L-Glutamate <=> Ammonia. L-Glutamate + NADP+ + H2O <=> 2-Oxoglutarate + Ammonia + NADPH + H+ (R00248, EC 1.4.1.3). Catalysed by glutamate dehydrogenase (NAD(P)+): Bma-gdh-1, Bm9104.
- L-Glutamine => Ammonia. L-Glutamine + H2O <=> L-Glutamate + Ammonia (R00256, EC 3.5.1.2). Catalysed by glutaminase: Bma-glna-3 (BM_BM11573), Bma-glna-1 (BM_BM2104).
- 2-Oxoglutarate => L-Glutamate. L-Aspartate + 2-Oxoglutarate <=> Oxaloacetate + L-Glutamate (R00355, EC 2.6.1.1). Catalysed by aspartate aminotransferase, cytoplasmic: Bma-got-1.2 (BM_BM5467).
